Staphyloxanthin biosynthesis in Pedobacter suwonensis

Class: Carotenoid biosynthesis. Proteins placed by automatic annotation (unreviewed entries).

Other members. Genes: SAMN04488511_11129 (A0A1I0TKW4)
